One subsystem of AGORA2 Fusobacterium nucleatum subsp vincentii ATCC 49256, a genome-scale metabolic model of Fusobacterium nucleatum subsp vincentii ATCC 49256, version 2.01: 14 reactions and 14 genes.

1. 1-deoxy-D-xylulose 5-phosphate synthase, EC 4.1.3.37
   Glyceraldehyde 3-phosphate + H+ + Pyruvate -> CO2 + 1-deoxy-D-xylulose 5-phosphate  (cytosol)
   Genes: Fusobacterium_nucleatum_subsp_vincentii_ATCC_49256.RAST.CDS.1064 or Fusobacterium_nucleatum_subsp_vincentii_ATCC_49256.RAST.CDS.1933 or Fusobacterium_nucleatum_subsp_vincentii_ATCC_49256.RAST.CDS.1932
   MetaNetX MNXR55306

2. 1-deoxy-D-xylulose reductoisomerase, reversible, EC 1.1.1.267
   1-deoxy-D-xylulose 5-phosphate + H+ + NADPH <-> 2-C-methyl-D-erythritol 4-phosphate + NADP+  (cytosol)
   Genes: Fusobacterium_nucleatum_subsp_vincentii_ATCC_49256.RAST.CDS.2116 or Fusobacterium_nucleatum_subsp_vincentii_ATCC_49256.RAST.CDS.1452
   MetaNetX MNXR1818

3. 2-C-methyl-D-erythritol 4-phosphate cytidylyltransferase, EC 2.7.7.60
   2-C-methyl-D-erythritol 4-phosphate + CTP + H+ -> 4-(cytidine 5-diphospho)-2-C-methyl-D-erythritol + Diphosphate  (cytosol)
   Genes: Fusobacterium_nucleatum_subsp_vincentii_ATCC_49256.RAST.CDS.288
   MetaNetX MNXR69431

4. 4-(cytidine 5-diphospho)-2-C-methyl-D-erythritol kinase, EC 2.7.1.148
   4-(cytidine 5-diphospho)-2-C-methyl-D-erythritol + ATP -> 2-phospho-4-(cytidine 5-diphospho)-2-C-methyl-D-erythritol + ADP + H+  (cytosol)
   Genes: Fusobacterium_nucleatum_subsp_vincentii_ATCC_49256.RAST.CDS.915 or Fusobacterium_nucleatum_subsp_vincentii_ATCC_49256.RAST.CDS.2301
   MetaNetX MNXR1102

5. 2-C-methyl-D-erythritol 2,4-cyclodiphosphate synthase, EC 4.6.1.12
   2-phospho-4-(cytidine 5-diphospho)-2-C-methyl-D-erythritol -> 2-C-methyl-D-erythritol 2,4-cyclodiphosphate + CMP  (cytosol)
   Genes: Fusobacterium_nucleatum_subsp_vincentii_ATCC_49256.RAST.CDS.611
   MetaNetX MNXR3474

6. 2C-methyl-D-erythritol 2,4 cyclodiphosphate dehydratase, EC 1.17.7.1
   2-C-methyl-D-erythritol 2,4-cyclodiphosphate + NADH -> 1-hydroxy-2-methyl-2-(E)-butenyl 4-diphosphate + H2O + NAD+  (cytosol)
   Genes: Fusobacterium_nucleatum_subsp_vincentii_ATCC_49256.RAST.CDS.1817
   MetaNetX MNXR55700

7. 1-hydroxy-2-methyl-2-(E)-butenyl 4-diphosphate reductase (dmpp), EC 1.17.1.2
   1-hydroxy-2-methyl-2-(E)-butenyl 4-diphosphate + H+ + NADH -> Dimethylallyl diphosphate + H2O + NAD+  (cytosol)
   Genes: Fusobacterium_nucleatum_subsp_vincentii_ATCC_49256.RAST.CDS.619
   MetaNetX MNXR68731

8. 4-hydroxy-3-methylbut-2-enyl diphosphate reductase (NADP), reversible, EC 1.17.1.2
   1-hydroxy-2-methyl-2-(E)-butenyl 4-diphosphate + H+ + NADPH <-> Dimethylallyl diphosphate + H2O + NADP+  (cytosol)
   Genes: Fusobacterium_nucleatum_subsp_vincentii_ATCC_49256.RAST.CDS.619
   MetaNetX MNXR71767

9. 1-hydroxy-2-methyl-2-(E)-butenyl 4-diphosphate reductase (ipdp), EC 1.17.1.2
   1-hydroxy-2-methyl-2-(E)-butenyl 4-diphosphate + H+ + NADH -> H2O + Isopentenyl diphosphate + NAD+  (cytosol)
   Genes: Fusobacterium_nucleatum_subsp_vincentii_ATCC_49256.RAST.CDS.619
   MetaNetX MNXR55660

10. geranylgeranyltranstransferase, EC 2.5.1.81
   2-trans,6-trans,10-trans-geranylgeranyl diphosphate(3-) + Isopentenyl diphosphate -> all-trans-Pentaprenyl diphosphate + Diphosphate  (cytosol)
   Genes: Fusobacterium_nucleatum_subsp_vincentii_ATCC_49256.RAST.CDS.180 or (Fusobacterium_nucleatum_subsp_vincentii_ATCC_49256.RAST.CDS.1332 or Fusobacterium_nucleatum_subsp_vincentii_ATCC_49256.RAST.CDS.1707)
   MetaNetX MNXR71442

11. trans-pentaprenyltranstransferase, EC 2.5.1.90
   Isopentenyl diphosphate + all-trans-Pentaprenyl diphosphate -> all-trans-Hexaprenyl diphosphate + Diphosphate  (cytosol)
   Genes: Fusobacterium_nucleatum_subsp_vincentii_ATCC_49256.RAST.CDS.180 or (Fusobacterium_nucleatum_subsp_vincentii_ATCC_49256.RAST.CDS.1332 or Fusobacterium_nucleatum_subsp_vincentii_ATCC_49256.RAST.CDS.1707)
   MetaNetX MNXR74519

12. trans-hexaprenyltranstransferase, EC 2.5.1.30
   all-trans-Hexaprenyl diphosphate + Isopentenyl diphosphate -> all-trans-Heptaprenyl diphosphate + Diphosphate  (cytosol)
   Genes: Fusobacterium_nucleatum_subsp_vincentii_ATCC_49256.RAST.CDS.180 and (Fusobacterium_nucleatum_subsp_vincentii_ATCC_49256.RAST.CDS.1332 or Fusobacterium_nucleatum_subsp_vincentii_ATCC_49256.RAST.CDS.1707)
   MetaNetX MNXR69238

13. all-trans-Heptaprenyltransferase, EC 2.5.1.90
   all-trans-Heptaprenyl diphosphate + Isopentenyl diphosphate -> all-trans-Octaprenyl diphosphate + Diphosphate  (cytosol)
   MetaNetX MNXR74518

14. isopentenyl-diphosphateNAD(P)+ oxidoreductase, EC 1.17.1.2
   1-hydroxy-2-methyl-2-(E)-butenyl 4-diphosphate + H+ + NADPH -> H2O + Isopentenyl diphosphate + NADP+  (cytosol)
   Genes: Fusobacterium_nucleatum_subsp_vincentii_ATCC_49256.RAST.CDS.619
   MetaNetX MNXR57060

Genes: Fusobacterium_nucleatum_subsp_vincentii_ATCC_49256.RAST.CDS.915, Fusobacterium_nucleatum_subsp_vincentii_ATCC_49256.RAST.CDS.2301, Fusobacterium_nucleatum_subsp_vincentii_ATCC_49256.RAST.CDS.619, Fusobacterium_nucleatum_subsp_vincentii_ATCC_49256.RAST.CDS.2116, Fusobacterium_nucleatum_subsp_vincentii_ATCC_49256.RAST.CDS.1452, Fusobacterium_nucleatum_subsp_vincentii_ATCC_49256.RAST.CDS.1064, Fusobacterium_nucleatum_subsp_vincentii_ATCC_49256.RAST.CDS.1933, Fusobacterium_nucleatum_subsp_vincentii_ATCC_49256.RAST.CDS.1932, Fusobacterium_nucleatum_subsp_vincentii_ATCC_49256.RAST.CDS.180, Fusobacterium_nucleatum_subsp_vincentii_ATCC_49256.RAST.CDS.1332, Fusobacterium_nucleatum_subsp_vincentii_ATCC_49256.RAST.CDS.1707, Fusobacterium_nucleatum_subsp_vincentii_ATCC_49256.RAST.CDS.1817, Fusobacterium_nucleatum_subsp_vincentii_ATCC_49256.RAST.CDS.611, Fusobacterium_nucleatum_subsp_vincentii_ATCC_49256.RAST.CDS.288

Subsystem: Terpenoid backbone biosynthesis